# O-Antigen nucleotide sugar biosynthesis - Burkholderia sola
KEGG pathway bsoa00541
Organism: Burkholderia sola (Prokaryotes > Bacteria > Betaproteobacteria > Burkholderia)
Genes are placed on KEGG's reference pathway by orthology. The organism may not use every step.
Only part of this genome's gene assignments is listed here.
Class: Metabolism > Glycan biosynthesis and metabolism

## Reactions
* ADP-D-glycero-beta-D-manno-heptose <=> ADP-L-glycero-beta-D-manno-heptose (R05176, EC 5.1.3.20). Catalysed by ADP-L-glycero-D-manno-heptose 6-epimerase: rfaD (ACVQKU_05040).
* dTDP-glucose => dTDP-4-oxo-6-deoxy-D-glucose. dTDP-glucose <=> dTDP-4-oxo-6-deoxy-D-glucose + H2O (R06513, EC 4.2.1.46). Catalysed by dTDP-glucose 4,6-dehydratase: rfbB (ACVQKU_04200).
* 3-Deoxy-D-manno-octulosonate => CMP-3-deoxy-D-manno-octulosonate. CTP + 3-Deoxy-D-manno-octulosonate <=> Diphosphate + CMP-3-deoxy-D-manno-octulosonate (R03351, EC 2.7.7.38). Catalysed by 3-deoxy-manno-octulosonate cytidylyltransferase (CMP-KDO synthetase): kdsB (ACVQKU_13385).
* GDP-mannose => GDP-4-dehydro-6-deoxy-D-mannose. GDP-mannose <=> GDP-4-dehydro-6-deoxy-D-mannose + H2O (R00888, EC 4.2.1.47). Catalysed by GDPmannose 4,6-dehydratase: gmd (ACVQKU_04240), gmd (ACVQKU_28030).
* N-Acetyl-alpha-D-glucosamine 1-phosphate => UDP-N-acetyl-alpha-D-glucosamine. UTP + N-Acetyl-alpha-D-glucosamine 1-phosphate <=> Diphosphate + UDP-N-acetyl-alpha-D-glucosamine (R00416, EC 2.7.7.23). Catalysed by bifunctional UDP-N-acetylglucosamine pyrophosphorylase / glucosamine-1-phosphate N-acetyltransferase: glmU (ACVQKU_15505).
